L-leucine biosynthesis in Nitrosomonas marina

Class: Amino-acid biosynthesis. Proteins placed by automatic annotation (unreviewed entries).

Sub-pathway: L-leucine from 3-methyl-2-oxobutanoate
Step 1 of 4: 2-isopropylmalate synthase (EC 2.3.3.13). Genes: leuA (SAMN05216326_10561, A0A1H9ZU57)
  3-methyl-2-oxobutanoate + acetyl-CoA + H2O = (2S)-2-isopropylmalate + CoA + H(+) [RHEA:21524]
Step 2 of 4: 3-isopropylmalate dehydratase (EC 4.2.1.33). Genes: leuC (SAMN05216326_103111, A0A1H9Z6Q2), leuD (SAMN05216326_103113, A0A1H9Z6R5)
  (2R,3S)-3-isopropylmalate = (2S)-2-isopropylmalate [RHEA:32287]
Step 3 of 4: 3-isopropylmalate dehydrogenase (EC 1.1.1.85). Genes: leuB (SAMN05216326_103114, A0A1H9Z7D5)
  (2R,3S)-3-isopropylmalate + NAD(+) = 4-methyl-2-oxopentanoate + CO2 + NADH [RHEA:32271]
Step 4 of 4: branched-chain-amino-acid transaminase (EC 2.6.1.42). Genes: ilvE (SAMN05216326_11162, A0A1I0BMQ8)
  L-isoleucine + 2-oxoglutarate = (S)-3-methyl-2-oxopentanoate + L-glutamate [RHEA:24801]
  L-leucine + 2-oxoglutarate = 4-methyl-2-oxopentanoate + L-glutamate [RHEA:18321]
  L-valine + 2-oxoglutarate = 3-methyl-2-oxobutanoate + L-glutamate [RHEA:24813]
